A KEGG organism pathway
Organism: Paraperibacillus marinus (Prokaryotes > Bacteria > Bacilli > Paraperibacillus)
Derived from the reference map by orthology, which does not show that the pathway is active here.
Only part of this genome's gene assignments is listed here.

Genes
* ligA (V1498_02200): DNA ligase (NAD+) [K01972; EC 6.5.1.2]
* dnaE (V1498_05110): DNA polymerase III subunit alpha [K02337; EC 2.7.7.7]
* dnaN (V1498_00010): DNA polymerase III subunit beta [K02338; EC 2.7.7.7]
* dnaN (V1498_11595): DNA polymerase III subunit beta [K02338; EC 2.7.7.7]
* holB (V1498_00190): DNA polymerase III subunit delta' [K02341; EC 2.7.7.7]
* dnaX (V1498_00115): DNA polymerase III subunit gamma/tau [K02343; EC 2.7.7.7]
* ssb (V1498_20885): single-strand DNA-binding protein [K03111]
* ssb (V1498_22045): single-strand DNA-binding protein [K03111]
* mutS (V1498_13880): DNA mismatch repair protein MutS [K03555]
* mutL (V1498_13875): DNA mismatch repair protein MutL [K03572]
* xseA (V1498_07190): exodeoxyribonuclease VII large subunit [K03601; EC 3.1.11.6]
* xseB (V1498_07195): exodeoxyribonuclease VII small subunit [K03602; EC 3.1.11.6]
* pcrA (V1498_02195): DNA helicase PcrA [K03657; EC 5.6.2.4]
* V1498_16215: ATP-dependent helicase [K03657; EC 5.6.2.4]
* recJ (V1498_05955): single-stranded-DNA-specific exonuclease [K07462; EC 3.1.-.-]

The pathway described above: Mismatch repair - Paraperibacillus marinus
KEGG pathway pmaf03430
Class: Genetic Information Processing > Replication and repair
